UMP biosynthesis via salvage pathway in Brevibacterium iodinum ATCC 49514

Class: Pyrimidine metabolism. Proteins placed by automatic annotation (unreviewed entries).

Sub-pathway: UMP from uracil
Step 1 of 1: uracil phosphoribosyltransferase (EC 2.4.2.9). Genes: upp (BI49514_02766, A0A2H1K7X5)
  UMP + diphosphate = 5-phospho-alpha-D-ribose 1-diphosphate + uracil [RHEA:13017]

Sub-pathway: UMP from uridine
Step 1 of 1: uridine/cytidine kinase (EC 2.7.1.48). Genes: BI49514_02782 (A0A2H1K813)
  cytidine + ATP = CMP + ADP + H(+) [RHEA:24674]
  uridine + ATP = UMP + ADP + H(+) [RHEA:16825]
